Xylose degradation

Organism: Eragrostis curvula
Source: Plant Reactome R-ECU-1119451

Inferred computationally, by protein orthology, from the curated rice pathway; names of forms and residue numbers follow that pathway's proteins.

Parent pathway: Carbohydrate metabolism

Steps in order:

Step 1. Xylose isomerase
Inputs: D-xylose
Outputs: D-xylulose
Location: cytosol
Catalyst: EJB05_10639, xylose isomerase activity (EC 5.3.1.5)
Where:
  D-xylose = aldehydo-D-xylose
Followed by: step 2

Step 2. Xylulokinase
Inputs: ATP + D-xylulose
Outputs: ADP + D-xylulose 5-phosphate + H+
Location: cytosol
Catalyst: xylulokinase, D-xylulokinase activity (EC 2.7.1.17)
Where:
  xylulokinase = any of EJB05_10910, EJB05_00070

Members (3): EJB05_00070, EJB05_10639, EJB05_10910